Organism: Terrilactibacillus tamarindi. Proteins placed by automatic annotation (unreviewed entries).

Sub-pathway: 5-aminolevulinate from L-glutamyl-tRNA(Glu)
Step 1 of 2: glutamyl-tRNA reductase (EC 1.2.1.70). Genes: hemA (GMB86_06845, A0A6N8CNL8)
  (S)-4-amino-5-oxopentanoate + tRNA(Glu) + NADP(+) = L-glutamyl-tRNA(Glu) + NADPH + H(+) [RHEA:12344]
Step 2 of 2: glutamate-1-semialdehyde 2,1-aminomutase (EC 5.4.3.8). Genes: hemL (GMB86_06865, A0A6N8CRP7), hemL (GMB86_14760, A0A6N8CU70)
  (S)-4-amino-5-oxopentanoate = 5-aminolevulinate [RHEA:14265]

Sub-pathway: coproporphyrinogen-III from 5-aminolevulinate
Step 1 of 4: porphobilinogen synthase (EC 4.2.1.24). Genes: hemB (GMB86_06860, A0A6N8CNQ6)
  2 5-aminolevulinate = porphobilinogen + 2 H2O + H(+) [RHEA:24064]
Step 3 of 4: uroporphyrinogen-III synthase (EC 4.2.1.75). Genes: GMB86_06855 (A0A6N8CP12)
  hydroxymethylbilane = uroporphyrinogen III + H2O [RHEA:18965]
Step 4 of 4: uroporphyrinogen decarboxylase (EC 4.1.1.37). Genes: hemE (GMB86_00535, A0A6N8CL02)
  uroporphyrinogen III + 4 H(+) = coproporphyrinogen III + 4 CO2 [RHEA:19865]

Pathway: protoporphyrin-IX biosynthesis (porphyrin-containing compound metabolism) in Terrilactibacillus tamarindi.
